# DNA damage response > base excision repair (BER) > apurinic/apyrimidinic (AP) endonuclease activities > AP-endonuclease (APE1)

Organism: Petunia axillaris
Source: MapMan bin assignment (PLAZA 5.0)

Genes assigned to this bin (1):
- Peaxi162Scf00089g00837

Identifier: 14.5.10.1
Parent bin: DNA damage response > base excision repair (BER) > apurinic/apyrimidinic (AP) endonuclease activities
